Organism: Halolamina sp. CBA1230, genome GCF_002025255.2 (Euryarchaeota); 2 of 8 orthologous groups of one pathway present.

- SNZ1, Pyridoxal 5'-phosphate synthase subunit PdxS (COG0214; EC 4.3.3.6): B4589_RS02115 (WP_079232715.1, 302 aa)
  aldehydo-D-ribose 5-phosphate + D-glyceraldehyde 3-phosphate + L-glutamine = pyridoxal 5'-phosphate + L-glutamate + phosphate + 3 H2O + H(+)
- SNZ2, Pyridoxal 5'-phosphate synthase subunit PdxT (glutamine amidotransferase) (COG0311; EC 4.3.3.6): B4589_RS18140 (WP_079233648.1, 236 aa)
  aldehydo-D-ribose 5-phosphate + D-glyceraldehyde 3-phosphate + L-glutamine = pyridoxal 5'-phosphate + L-glutamate + phosphate + 3 H2O + H(+)
Not found in this genome: PdxB (COG1052), dxs (COG1154), pdxA (COG1995), pdxJ (COG0854), pdxK (COG2240), pdxH (COG0259)

Pathway or system: Pyridoxal phosphate biosynthesis.
